A KEGG organism pathway
Organism: Thermococcus piezophilus (Prokaryotes > Archaea > Methanobacteriota > Thermococcus)
Derived from the reference map by orthology, which does not show that the pathway is active here.

## Reactions
  2-Oxoglutarate <=> Succinyl-CoA. 2 Reduced ferredoxin + Succinyl-CoA + CO2 + 2 H+ <=> 2 Oxidized ferredoxin + 2-Oxoglutarate + CoA (R01197, EC 1.2.7.11, 1.2.7.3). Catalysed by 2-oxoglutarate/2-oxoacid ferredoxin oxidoreductase subunit alpha: A7C91_08935, A7C91_08950, A7C91_10485; 2-oxoglutarate/2-oxoacid ferredoxin oxidoreductase subunit beta: A7C91_08930, A7C91_08945, A7C91_10490; 2-oxoglutarate ferredoxin oxidoreductase subunit delta: A7C91_08955; 2-oxoglutarate ferredoxin oxidoreductase subunit gamma: A7C91_08925, A7C91_08940.
  Pyruvate <=> Acetyl-CoA. 2 Reduced ferredoxin + Acetyl-CoA + CO2 + 2 H+ <=> 2 Oxidized ferredoxin + Pyruvate + CoA (R01196, EC 1.2.7.1, 1.2.7.11). Catalysed by pyruvate ferredoxin oxidoreductase alpha subunit: porA (A7C91_04885); pyruvate ferredoxin oxidoreductase beta subunit: A7C91_04880; pyruvate ferredoxin oxidoreductase delta subunit: porD (A7C91_04890); 2-oxoglutarate/2-oxoacid ferredoxin oxidoreductase subunit alpha: A7C91_08935, A7C91_08950, A7C91_10485; 2-oxoglutarate/2-oxoacid ferredoxin oxidoreductase subunit beta: A7C91_08930, A7C91_08945, A7C91_10490; 2-oxoisovalerate/pyruvate ferredoxin oxidoreductase gamma subunit: A7C91_04910.
  Oxaloacetate => Phosphoenolpyruvate. GTP + Oxaloacetate <=> GDP + Phosphoenolpyruvate + CO2 (R00431, EC 4.1.1.32). Catalysed by phosphoenolpyruvate carboxykinase (GTP): A7C91_07415.
  Oxaloacetate => Phosphoenolpyruvate. ITP + Oxaloacetate <=> IDP + Phosphoenolpyruvate + CO2 (R00726, EC 4.1.1.32). Catalysed by phosphoenolpyruvate carboxykinase (GTP): A7C91_07415.
  Pyruvate => Oxaloacetate. ATP + Pyruvate + HCO3- <=> ADP + Orthophosphate + Oxaloacetate (R00344, EC 6.4.1.1). Catalysed by pyruvate carboxylase subunit B: A7C91_00065.

This pathway is Citrate cycle (TCA cycle) - Thermococcus piezophilus.
KEGG pathway tpie00020
Class: Metabolism > Carbohydrate metabolism

## Modules complete in this genome
  Gluconeogenesis, oxaloacetate => fructose-6P (M00003)
  Pyruvate oxidation, pyruvate => acetyl-CoA (M00307)
